linustatin bioactivation in Paragemmobacter aquarius
Subsystem of Gemmobacter-aquarius (paromita98/RECONSTRUCTION-OF-GENOME-SCALE-METABOLIC-MODEL), a genome-scale metabolic model of Paragemmobacter aquarius. It holds 15 reactions and 1 gene.

1. cellobiose glucohydrolase (rxn00020_c0), EC 3.2.1.21
   H2O + CELB -> 2 beta-D-Glucose  (cytosol)
   Genes: NZ_CP028918_1_1676882_1675578

2. cellobiose glucohydrolase (rxn00222_c0), EC 3.2.1.21
   H2O + CELB -> 2 D-Glucose  (cytosol)
   Genes: NZ_CP028918_1_1676882_1675578

3. beta-glucosidase (methyl-alpha-D-glucoside) (rxn09978_c0), EC 3.2.1.21
   H2O + alpha-Methyl-D-glucoside <-> D-Glucose + Methanol  (cytosol)
   Genes: NZ_CP028918_1_1676882_1675578

4. beta-glucosidase (rxn09979_c0), EC 3.2.1.21
   H2O + beta-Methylglucoside <-> D-Glucose + Methanol  (cytosol)
   Genes: NZ_CP028918_1_1676882_1675578

5. beta-D-Glucosyl-2-coumarinate glucohydrolase (rxn03402_c0), EC 3.2.1.21
   H2O + beta-D-Glucosyl-2-coumarinate -> D-Glucose + 2-Coumarinate  (cytosol)
   Genes: NZ_CP028918_1_1676882_1675578

6. D-Glucoside glucohydrolase (rxn06403_c0), EC 3.2.1.21
   H2O + D-Glucoside -> D-Glucose + ROH  (cytosol)
   Genes: NZ_CP028918_1_1676882_1675578

7. Cyanoglycoside glucohydrolase (rxn06823_c0), EC 3.2.1.21
   H2O + Cyanoglycoside -> D-Glucose + Cyanohydrin  (cytosol)
   Genes: NZ_CP028918_1_1676882_1675578

8. cellobiose glucohydrolase (rxn15007_c0), EC 3.2.1.21
   H2O + beta-Cellobiose -> 2 beta-D-Glucose  (cytosol)
   Genes: NZ_CP028918_1_1676882_1675578

9. cellobiose glucohydrolase (rxn15033_c0), EC 3.2.1.21
   H2O + alpha-Cellobiose -> 2 ALPHA-D-GLUCOSE  (cytosol)
   Genes: NZ_CP028918_1_1676882_1675578

10. Cyanoglycoside glucohydrolase (rxn15501_c0), EC 3.2.1.21
   H2O + Cyanoglycoside -> beta-D-Glucose + Cyanohydrin  (cytosol)
   Genes: NZ_CP028918_1_1676882_1675578

11. Cyanoglycoside glucohydrolase (rxn15502_c0), EC 3.2.1.21
   H2O + Cyanoglycoside -> Cyanohydrin + ALPHA-D-GLUCOSE  (cytosol)
   Genes: NZ_CP028918_1_1676882_1675578

12. beta-D-Glucosyl-2-coumarinate glucohydrolase (rxn15505_c0), EC 3.2.1.21
   H2O + beta-D-Glucosyl-2-coumarinate -> beta-D-Glucose + 2-Coumarinate  (cytosol)
   Genes: NZ_CP028918_1_1676882_1675578

13. beta-D-Glucosyl-2-coumarinate glucohydrolase (rxn15506_c0), EC 3.2.1.21
   H2O + beta-D-Glucosyl-2-coumarinate -> 2-Coumarinate + ALPHA-D-GLUCOSE  (cytosol)
   Genes: NZ_CP028918_1_1676882_1675578

14. 1,4-beta-D-Glucan glucohydrolase (rxn15575_c0), EC 3.2.1.21
   H2O + Cellulose -> beta-D-Glucose  (cytosol)
   Genes: NZ_CP028918_1_1676882_1675578

15. Extracellular cellulose degradation (rxn90112_c0), EC 3.2.1.21
   499 H2O + Cellulose-e0 -> 500 D-Glucose  (extracellular space)
   Genes: NZ_CP028918_1_1676882_1675578